# Viral life cycle - HIV-1 - Acinetobacter schindleri
KEGG pathway asj03250
Organism: Acinetobacter schindleri (Prokaryotes > Bacteria > other Gammaproteobacteria > Acinetobacter)
Projected from a reference pathway through KEGG orthologs, so not all of it need apply to this organism.
Only part of this genome's gene assignments is listed here.
Class: Genetic Information Processing > Information processing in viruses

## Genes
rotA (AsACE_CH00022): peptidyl-prolyl cis-trans isomerase A (cyclophilin A) [K03767; EC 5.2.1.8]
